One subsystem of Chaetoceros_gracilis (zimmermann-kogadeeva-group/Practical_Metabolic_modelling), a genome-scale metabolic model of Chaetoceros neogracilis: 88 reactions and 9 genes.
The model file names no subsystems; reactions are grouped by the subsystem or pathway that their identifiers have in BiGG, VMH, KEGG or MetaCyc, so a group may be only a fragment of its pathway.

1. Delta 6 elongase (eicosatetraenoic acid forming)
   3 H+ + Malonyl-CoA + 2 NADPH + (6Z,9Z,12Z,15Z)-octadecatetraenoyl-CoA => CO2 + CoA + (8Z,11Z,14Z,17Z)-eicosatetraenoyl-CoA + H2O + 2 NADP+  (cytosol)
   Genes: g2968_t1

2. 2-lysophosphatidylcholine O-acyl transferase (16:1(9Z)/20:4(8Z,11Z,14Z,17Z))
   1-16:1(9Z)-2-lysophosphatidylcholine + (8Z,11Z,14Z,17Z)-eicosatetraenoyl-CoA => CoA + Phosphatidylcholine(16:1(9Z)/20:4(8Z,11Z,14Z,17Z))  (cytosol)
   Genes: g7211_t1

3. Delta 5 desaturase (16:1(9Z)/20:5(5z,8Z,11Z,14Z,17Z))(PC sn-2)
   2 Ferricytochrome b5 + 2 NADH + Oxygen + Phosphatidylcholine(16:1(9Z)/20:4(8Z,11Z,14Z,17Z)) => 2 Ferrocytochrome b5 + 2 H2O + 2 NAD+ + Phosphatidylcholine(16:1(9Z)/20:5(5Z,8Z,11Z,14Z,17Z))  (cytosol)
   Genes: g9730_t1

4. Delta 5 desaturase (16:1(9Z)/20:4(5z,8Z,11Z,14Z))(PC sn-2)
   2 Ferrocytochrome b5 + 2 H+ + Oxygen + Phosphatidylcholine(16:1(9Z)/20:3(8Z,11Z,14Z)) => 2 Ferricytochrome b5 + 2 H2O + Phosphatidylcholine(16:1(9Z)/20:4(5Z,8Z,11Z,14Z))  (cytosol)
   Genes: g9730_t1

5. Delta-6 desaturase (16:1(9Z)/18:3(6Z,9Z,12Z))(PC sn-2)
   2 Ferricytochrome b5 + 2 NADH + Oxygen + Phosphatidylcholine(16:1(9Z)/18:2(9Z,12Z)) => 2 Ferrocytochrome b5 + 2 H2O + 2 NAD+ + Phosphatidylcholine(16:1(9Z)/18:3(6Z,9Z,12Z))  (cytosol)
   Genes: g10250_t1

6. Delta 5 desaturase (20:5(5Z,8Z,11Z,14Z,17Z)/20:4(5z,8Z,11Z,14Z))(PC sn-2)
   2 Ferrocytochrome b5 + 2 H+ + Oxygen + Phosphatidylcholine(20:5(5Z,8Z,11Z,14Z,17Z)/20:3(8Z,11Z,14Z)) => 2 Ferricytochrome b5 + 2 H2O + Phosphatidylcholine(20:5(5Z,8Z,11Z,14Z,17Z)/20:4(5Z,8Z,11Z,14Z))  (cytosol)
   Genes: g9730_t1

7. Delta-6 desaturase (20:5(5Z,8Z,11Z,14Z,17Z)/18:3(6Z,9Z,12Z))(PC sn-2)
   2 Ferricytochrome b5 + 2 NADH + Oxygen + Phosphatidylcholine(20:5(5Z,8Z,11Z,14Z,17Z)/18:2(9Z,12Z)) => 2 Ferrocytochrome b5 + 2 H2O + 2 NAD+ + Phosphatidylcholine(20:5(5Z,8Z,11Z,14Z,17Z)/18:3(6Z,9Z,12Z))  (cytosol)
   Genes: g10250_t1

8. Delta 5 desaturase (14:0/20:4(5z,8Z,11Z,14Z))(PC sn-2)
   2 Ferrocytochrome b5 + 2 H+ + Oxygen + Phosphatidylcholine(14:0/20:3(8Z,11Z,14Z)) => 2 Ferricytochrome b5 + 2 H2O + Phosphatidylcholine(14:0/20:4(5Z,8Z,11Z,14Z))  (cytosol)
   Genes: g9730_t1

9. Delta-6 desaturase (16:1(9Z)/18:4(6Z,9Z,12Z,15Z))(PC sn-2)
   2 Ferricytochrome b5 + 2 NADH + Oxygen + Phosphatidylcholine(16:1(9Z)/18:3(9Z,12Z,15Z)) => 2 Ferrocytochrome b5 + 2 H2O + 2 NAD+ + Phosphatidylcholine(16:1(9Z)/18:4(6Z,9Z,12Z,15Z))  (cytosol)
   Genes: g10250_t1

10. Delta 5 desaturase (16:0/20:4(5z,8Z,11Z,14Z))(PC sn-2)
   2 Ferrocytochrome b5 + 2 H+ + Oxygen + Phosphatidylcholine(16:0/20:3(8Z,11Z,14Z)) => 2 Ferricytochrome b5 + 2 H2O + Phosphatidylcholine(16:0/20:4(5Z,8Z,11Z,14Z))  (cytosol)
   Genes: g9730_t1

11. Delta-6 desaturase (20:5(5Z,8Z,11Z,14Z,17Z)/18:4(6Z,9Z,12Z,15Z))(PC sn-2)
   2 Ferricytochrome b5 + 2 NADH + Oxygen + Phosphatidylcholine(20:5(5Z,8Z,11Z,14Z,17Z)/18:3(9Z,12Z,15Z)) => 2 Ferrocytochrome b5 + 2 H2O + 2 NAD+ + Phosphatidylcholine(20:5(5Z,8Z,11Z,14Z,17Z)/18:4(6Z,9Z,12Z,15Z))  (cytosol)
   Genes: g10250_t1

12. Delta 5 desaturase (18:0/20:4(5z,8Z,11Z,14Z))(PC sn-2)
   2 Ferrocytochrome b5 + 2 H+ + Oxygen + Phosphatidylcholine(18:0/20:3(8Z,11Z,14Z)) => 2 Ferricytochrome b5 + 2 H2O + Phosphatidylcholine(18:0/20:4(5Z,8Z,11Z,14Z))  (cytosol)
   Genes: g9730_t1

13. Delta 5 desaturase (20:5(5Z,8Z,11Z,14Z,17Z)/20:5(5z,8Z,11Z,14Z,17Z))(PC sn-2)
   2 Ferricytochrome b5 + 2 NADH + Oxygen + Phosphatidylcholine(20:5(5Z,8Z,11Z,14Z,17Z)/20:4(8Z,11Z,14Z,17Z)) => 2 Ferrocytochrome b5 + 2 H2O + 2 NAD+ + Phosphatidylcholine(20:5(5Z,8Z,11Z,14Z,17Z)/20:5(5Z,8Z,11Z,14Z,17Z))  (cytosol)
   Genes: g9730_t1

14. Delta 5 desaturase (18:2(9Z,12Z)/20:4(5z,8Z,11Z,14Z))(PC sn-2)
   2 Ferrocytochrome b5 + 2 H+ + Oxygen + Phosphatidylcholine(18:2(9Z,12Z)/20:3(8Z,11Z,14Z)) => 2 Ferricytochrome b5 + 2 H2O + Phosphatidylcholine(18:2(9Z,12Z)/20:4(5Z,8Z,11Z,14Z))  (cytosol)
   Genes: g9730_t1

15. Delta 4 desaturase (16:1(9Z)/22:6(4Z,7Z,10Z,13Z,16Z,19Z))(PC sn-2)
   2 Ferricytochrome b5 + 2 NADH + Oxygen + Phosphatidylcholine(16:1(9Z)/22:5(7Z,10Z,13Z,16Z,19Z)) => 2 Ferrocytochrome b5 + 2 H2O + 2 NAD+ + Phosphatidylcholine(16:1(9Z)/22:6(4Z,7Z,10Z,13Z,16Z,19Z))  (cytosol)
   Genes: g7747_t1

16. Delta 5 desaturase (18:1(9Z)/20:4(5z,8Z,11Z,14Z))(PC sn-2)
   2 Ferrocytochrome b5 + 2 H+ + Oxygen + Phosphatidylcholine(18:1(9Z)/20:3(8Z,11Z,14Z)) => 2 Ferricytochrome b5 + 2 H2O + Phosphatidylcholine(18:1(9Z)/20:4(5Z,8Z,11Z,14Z))  (cytosol)
   Genes: g9730_t1

17. Delta 4 desaturase (20:5(5Z,8Z,11Z,14Z,17Z)/22:6(4Z,7Z,10Z,13Z,16Z,19Z))(PC sn-2)
   2 Ferricytochrome b5 + 2 NADH + Oxygen + Phosphatidylcholine(20:5(5Z,8Z,11Z,14Z,17Z)/22:5(7Z,10Z,13Z,16Z,19Z)) => 2 Ferrocytochrome b5 + 2 H2O + 2 NAD+ + Phosphatidylcholine(20:5(5Z,8Z,11Z,14Z,17Z)/22:6(4Z,7Z,10Z,13Z,16Z,19Z))  (cytosol)
   Genes: g7747_t1

18. Delta 5 desaturase (22:6(4Z,7Z,10Z,13Z,16Z,19Z)/20:4(5z,8Z,11Z,14Z))(PC sn-2)
   2 Ferrocytochrome b5 + 2 H+ + Oxygen + Phosphatidylcholine(22:6(4Z,7Z,10Z,13Z,16Z,19Z)/20:3(8Z,11Z,14Z)) => 2 Ferricytochrome b5 + 2 H2O + Phosphatidylcholine(22:6(4Z,7Z,10Z,13Z,16Z,19Z)/20:4(5Z,8Z,11Z,14Z))  (cytosol)
   Genes: g9730_t1

19. Omega-6 desaturase (18:2(9Z,12Z)/18:2(9Z,12Z)) (PC sn-2)
   Phosphatidylcholine(18:2(9Z,12Z)/18:1(9Z)) + 2 Ferricytochrome b5 + 2 NADH + Oxygen => 2 Ferrocytochrome b5 + 2 H2O + 2 NAD+ + Phosphatidylcholine(18:2(9Z,12Z)/18:2(9Z,12Z))  (cytosol)

20. Delta-6 desaturase (18:2(9Z,12Z)/18:3(6Z,9Z,12Z))(PC sn-2)
   2 Ferricytochrome b5 + 2 NADH + Oxygen + Phosphatidylcholine(18:2(9Z,12Z)/18:2(9Z,12Z)) => Phosphatidylcholine(18:2(9Z,12Z)/18:3(6Z,9Z,12Z)) + 2 Ferrocytochrome b5 + 2 H2O + 2 NAD+  (cytosol)
   Genes: g10250_t1

21. Phospholipase A2 (18:2(9Z,12Z)/18:3(6Z,9Z,12Z)) (phosphatidylcholine)
   H2O + Phosphatidylcholine(18:2(9Z,12Z)/18:3(6Z,9Z,12Z)) => 1-18:2(9Z,12Z)-2-lysophosphatidylcholine + H+ + (6Z,9Z,12Z)-octadecatrienoic acid  (cytosol)
   Genes: g2106_t1 or g6942_t1

22. 2-lysophosphatidylcholine O-acyl transferase (18:2(9Z,12Z)/20:4(8Z,11Z,14Z,17Z))
   1-18:2(9Z,12Z)-2-lysophosphatidylcholine + (8Z,11Z,14Z,17Z)-eicosatetraenoyl-CoA => Phosphatidylcholine(18:2(9Z,12Z)/20:4(8Z,11Z,14Z,17Z)) + CoA  (cytosol)
   Genes: g7211_t1

23. Delta 5 desaturase (18:2(9Z,12Z)/20:5(5z,8Z,11Z,14Z,17Z))(PC sn-2)
   2 Ferricytochrome b5 + 2 NADH + Oxygen + Phosphatidylcholine(18:2(9Z,12Z)/20:4(8Z,11Z,14Z,17Z)) => 2 Ferrocytochrome b5 + 2 H2O + 2 NAD+ + Phosphatidylcholine(18:2(9Z,12Z)/20:5(5Z,8Z,11Z,14Z,17Z))  (cytosol)
   Genes: g9730_t1

24. 2-lysophosphatidylcholine O-acyl transferase (18:2(9Z,12Z)/20:3(8Z,11Z,14Z))
   1-18:2(9Z,12Z)-2-lysophosphatidylcholine + (8Z,11Z,14Z)-eicosatrienoyl-CoA => Phosphatidylcholine(18:2(9Z,12Z)/20:3(8Z,11Z,14Z)) + CoA  (cytosol)
   Genes: g7211_t1

25. 2-lysophosphatidylcholine O-acyl transferase (18:2(9Z,12Z)/22:5(7Z,10Z,13Z,16Z,19Z))
   1-18:2(9Z,12Z)-2-lysophosphatidylcholine + (7Z,10Z,13Z,16Z,19Z)-docosapentaenoyl-CoA => Phosphatidylcholine(18:2(9Z,12Z)/22:5(7Z,10Z,13Z,16Z,19Z)) + CoA  (cytosol)
   Genes: g7211_t1

26. Delta 4 desaturase (18:2(9Z,12Z)/22:6(4Z,7Z,10Z,13Z,16Z,19Z))(PC sn-2)
   2 Ferricytochrome b5 + 2 NADH + Oxygen + Phosphatidylcholine(18:2(9Z,12Z)/22:5(7Z,10Z,13Z,16Z,19Z)) => 2 Ferrocytochrome b5 + 2 H2O + 2 NAD+ + Phosphatidylcholine(18:2(9Z,12Z)/22:6(4Z,7Z,10Z,13Z,16Z,19Z))  (cytosol)
   Genes: g7747_t1

27. Omega-6 desaturase (18:2(9Z,12Z)/18:2(9Z,12Z)) (PC sn-1)
   Phosphatidylcholine(18:1(9Z)/18:2(9Z,12Z)) + 2 Ferricytochrome b5 + 2 NADH + Oxygen => 2 Ferrocytochrome b5 + 2 H2O + 2 NAD+ + Phosphatidylcholine(18:2(9Z,12Z)/18:2(9Z,12Z))  (cytosol)

28. Omega-6 desaturase (18:2(9Z,12Z)/18:1(9Z)) (PC sn-1)
   2 Ferricytochrome b5 + 2 NADH + Oxygen + Phosphatidylcholine(18:1(9Z)/18:1(9Z)) => 2 Ferrocytochrome b5 + 2 H2O + 2 NAD+ + Phosphatidylcholine(18:2(9Z,12Z)/18:1(9Z))  (cytosol)

29. Delta-6 desaturase (14:0/18:3(6Z,9Z,12Z))(PC sn-2)
   2 Ferricytochrome b5 + 2 NADH + Oxygen + Phosphatidylcholine(14:0/18:2(9Z,12Z)) => Phosphatidylcholine(14:0/18:3(6Z,9Z,12Z)) + 2 Ferrocytochrome b5 + 2 H2O + 2 NAD+  (cytosol)
   Genes: g10250_t1

30. Phospholipase A2 (14:0/18:3(6Z,9Z,12Z)) (phosphatidylcholine)
   H2O + Phosphatidylcholine(14:0/18:3(6Z,9Z,12Z)) => 1-14:0-2-lysophosphatidylcholine + H+ + (6Z,9Z,12Z)-octadecatrienoic acid  (cytosol)
   Genes: g2106_t1 or g6942_t1

31. 2-lysophosphatidylcholine O-acyl transferase (14:0/20:4(8Z,11Z,14Z,17Z))
   1-14:0-2-lysophosphatidylcholine + (8Z,11Z,14Z,17Z)-eicosatetraenoyl-CoA => CoA + Phosphatidylcholine(14:0/20:4(8Z,11Z,14Z,17Z))  (cytosol)
   Genes: g7211_t1

32. Delta 5 desaturase (14:0/20:5(5z,8Z,11Z,14Z,17Z))(PC sn-2)
   2 Ferricytochrome b5 + 2 NADH + Oxygen + Phosphatidylcholine(14:0/20:4(8Z,11Z,14Z,17Z)) => Phosphatidylcholine(14:0/20:5(5Z,8Z,11Z,14Z,17Z)) + 2 Ferrocytochrome b5 + 2 H2O + 2 NAD+  (cytosol)
   Genes: g9730_t1

33. 2-lysophosphatidylcholine O-acyl transferase (14:0/20:3(8Z,11Z,14Z))
   1-14:0-2-lysophosphatidylcholine + (8Z,11Z,14Z)-eicosatrienoyl-CoA => CoA + Phosphatidylcholine(14:0/20:3(8Z,11Z,14Z))  (cytosol)
   Genes: g7211_t1

34. 2-lysophosphatidylcholine O-acyl transferase (14:0/22:5(7Z,10Z,13Z,16Z,19Z))
   1-14:0-2-lysophosphatidylcholine + (7Z,10Z,13Z,16Z,19Z)-docosapentaenoyl-CoA => CoA + Phosphatidylcholine(14:0/22:5(7Z,10Z,13Z,16Z,19Z))  (cytosol)
   Genes: g7211_t1

35. Delta 4 desaturase (14:0/22:6(4Z,7Z,10Z,13Z,16Z,19Z))(PC sn-2)
   Phosphatidylcholine(14:0/22:5(7Z,10Z,13Z,16Z,19Z)) + 2 Ferricytochrome b5 + 2 NADH + Oxygen => Phosphatidylcholine(14:0/22:6(4Z,7Z,10Z,13Z,16Z,19Z)) + 2 Ferrocytochrome b5 + 2 H2O + 2 NAD+  (cytosol)
   Genes: g7747_t1

36. Delta-6 desaturase (16:0/18:3(6Z,9Z,12Z))(PC sn-2)
   2 Ferricytochrome b5 + 2 NADH + Oxygen + Phosphatidylcholine(16:0/18:2(9Z,12Z)) => Phosphatidylcholine(16:0/18:3(6Z,9Z,12Z)) + 2 Ferrocytochrome b5 + 2 H2O + 2 NAD+  (cytosol)
   Genes: g10250_t1

37. Phospholipase A2 (16:0/18:3(6Z,9Z,12Z)) (phosphatidylcholine)
   H2O + Phosphatidylcholine(16:0/18:3(6Z,9Z,12Z)) => 1-16:0-2-lysophosphatidylcholine + H+ + (6Z,9Z,12Z)-octadecatrienoic acid  (cytosol)
   Genes: g2106_t1 or g6942_t1

38. 2-lysophosphatidylcholine O-acyl transferase (16:0/20:4(8Z,11Z,14Z,17Z))
   1-16:0-2-lysophosphatidylcholine + (8Z,11Z,14Z,17Z)-eicosatetraenoyl-CoA => CoA + Phosphatidylcholine(16:0/20:4(8Z,11Z,14Z,17Z))  (cytosol)
   Genes: g7211_t1

39. Delta 5 desaturase (16:0/20:5(5z,8Z,11Z,14Z,17Z))(PC sn-2)
   2 Ferricytochrome b5 + 2 NADH + Oxygen + Phosphatidylcholine(16:0/20:4(8Z,11Z,14Z,17Z)) => Phosphatidylcholine(16:0/20:5(5Z,8Z,11Z,14Z,17Z)) + 2 Ferrocytochrome b5 + 2 H2O + 2 NAD+  (cytosol)
   Genes: g9730_t1

40. 2-lysophosphatidylcholine O-acyl transferase (16:0/20:3(8Z,11Z,14Z))
   1-16:0-2-lysophosphatidylcholine + (8Z,11Z,14Z)-eicosatrienoyl-CoA => CoA + Phosphatidylcholine(16:0/20:3(8Z,11Z,14Z))  (cytosol)
   Genes: g7211_t1

41. 2-lysophosphatidylcholine O-acyl transferase (16:0/22:5(7Z,10Z,13Z,16Z,19Z))
   1-16:0-2-lysophosphatidylcholine + (7Z,10Z,13Z,16Z,19Z)-docosapentaenoyl-CoA => CoA + Phosphatidylcholine(16:0/22:5(7Z,10Z,13Z,16Z,19Z))  (cytosol)
   Genes: g7211_t1

42. Delta 4 desaturase (16:0/22:6(4Z,7Z,10Z,13Z,16Z,19Z))(PC sn-2)
   Phosphatidylcholine(16:0/22:5(7Z,10Z,13Z,16Z,19Z)) + 2 Ferricytochrome b5 + 2 NADH + Oxygen => Phosphatidylcholine(16:0/22:6(4Z,7Z,10Z,13Z,16Z,19Z)) + 2 Ferrocytochrome b5 + 2 H2O + 2 NAD+  (cytosol)
   Genes: g7747_t1

43. Delta-6 desaturase (18:0/18:3(6Z,9Z,12Z))(PC sn-2)
   2 Ferricytochrome b5 + 2 NADH + Oxygen + Phosphatidylcholine(18:0/18:2(9Z,12Z)) => 2 Ferrocytochrome b5 + 2 H2O + 2 NAD+ + Phosphatidylcholine(18:0/18:3(6Z,9Z,12Z))  (cytosol)
   Genes: g10250_t1

44. Phospholipase A2 (18:0/18:3(6Z,9Z,12Z)) (phosphatidylcholine)
   H2O + Phosphatidylcholine(18:0/18:3(6Z,9Z,12Z)) => 1-18:0-2-lysophosphatidylcholine + H+ + (6Z,9Z,12Z)-octadecatrienoic acid  (cytosol)
   Genes: g2106_t1 or g6942_t1

45. 2-lysophosphatidylcholine O-acyl transferase (18:0/20:4(8Z,11Z,14Z,17Z))
   1-18:0-2-lysophosphatidylcholine + (8Z,11Z,14Z,17Z)-eicosatetraenoyl-CoA => CoA + Phosphatidylcholine(18:0/20:4(8Z,11Z,14Z,17Z))  (cytosol)
   Genes: g7211_t1

46. Delta 5 desaturase (18:0/20:5(5z,8Z,11Z,14Z,17Z))(PC sn-2)
   2 Ferricytochrome b5 + 2 NADH + Oxygen + Phosphatidylcholine(18:0/20:4(8Z,11Z,14Z,17Z)) => Phosphatidylcholine(18:0/20:5(5Z,8Z,11Z,14Z,17Z)) + 2 Ferrocytochrome b5 + 2 H2O + 2 NAD+  (cytosol)
   Genes: g9730_t1

47. 2-lysophosphatidylcholine O-acyl transferase (18:0/20:3(8Z,11Z,14Z))
   1-18:0-2-lysophosphatidylcholine + (8Z,11Z,14Z)-eicosatrienoyl-CoA => CoA + Phosphatidylcholine(18:0/20:3(8Z,11Z,14Z))  (cytosol)
   Genes: g7211_t1

48. 2-lysophosphatidylcholine O-acyl transferase (18:0/22:5(7Z,10Z,13Z,16Z,19Z))
   1-18:0-2-lysophosphatidylcholine + (7Z,10Z,13Z,16Z,19Z)-docosapentaenoyl-CoA => CoA + Phosphatidylcholine(18:0/22:5(7Z,10Z,13Z,16Z,19Z))  (cytosol)
   Genes: g7211_t1

49. Delta 4 desaturase (18:0/22:6(4Z,7Z,10Z,13Z,16Z,19Z))(PC sn-2)
   Phosphatidylcholine(18:0/22:5(7Z,10Z,13Z,16Z,19Z)) + 2 Ferricytochrome b5 + 2 NADH + Oxygen => Phosphatidylcholine(18:0/22:6(4Z,7Z,10Z,13Z,16Z,19Z)) + 2 Ferrocytochrome b5 + 2 H2O + 2 NAD+  (cytosol)
   Genes: g7747_t1

50. Delta-6 desaturase (18:1(9Z)/18:3(6Z,9Z,12Z))(PC sn-2)
   2 Ferricytochrome b5 + 2 NADH + Oxygen + Phosphatidylcholine(18:1(9Z)/18:2(9Z,12Z)) => 2 Ferrocytochrome b5 + 2 H2O + 2 NAD+ + Phosphatidylcholine(18:1(9Z)/18:3(6Z,9Z,12Z))  (cytosol)
   Genes: g10250_t1

51. Phospholipase A2 (18:1(9Z)/18:3(6Z,9Z,12Z)) (phosphatidylcholine)
   H2O + Phosphatidylcholine(18:1(9Z)/18:3(6Z,9Z,12Z)) => 1-18:1(9Z)-2-lysophosphatidylcholine + H+ + (6Z,9Z,12Z)-octadecatrienoic acid  (cytosol)
   Genes: g2106_t1 or g6942_t1

52. 2-lysophosphatidylcholine O-acyl transferase (18:1(9Z)/20:4(8Z,11Z,14Z,17Z))
   1-18:1(9Z)-2-lysophosphatidylcholine + (8Z,11Z,14Z,17Z)-eicosatetraenoyl-CoA => CoA + Phosphatidylcholine(18:1(9Z)/20:4(8Z,11Z,14Z,17Z))  (cytosol)
   Genes: g7211_t1

53. Delta 5 desaturase (18:1(9Z)/20:5(5z,8Z,11Z,14Z,17Z))(PC sn-2)
   2 Ferricytochrome b5 + 2 NADH + Oxygen + Phosphatidylcholine(18:1(9Z)/20:4(8Z,11Z,14Z,17Z)) => 2 Ferrocytochrome b5 + 2 H2O + 2 NAD+ + Phosphatidylcholine(18:1(9Z)/20:5(5Z,8Z,11Z,14Z,17Z))  (cytosol)
   Genes: g9730_t1

54. 2-lysophosphatidylcholine O-acyl transferase (18:1(9Z)/20:3(8Z,11Z,14Z))
   1-18:1(9Z)-2-lysophosphatidylcholine + (8Z,11Z,14Z)-eicosatrienoyl-CoA => CoA + Phosphatidylcholine(18:1(9Z)/20:3(8Z,11Z,14Z))  (cytosol)
   Genes: g7211_t1

55. 2-lysophosphatidylcholine O-acyl transferase (18:1(9Z)/22:5(7Z,10Z,13Z,16Z,19Z))
   1-18:1(9Z)-2-lysophosphatidylcholine + (7Z,10Z,13Z,16Z,19Z)-docosapentaenoyl-CoA => CoA + Phosphatidylcholine(18:1(9Z)/22:5(7Z,10Z,13Z,16Z,19Z))  (cytosol)
   Genes: g7211_t1

56. Delta 4 desaturase (18:1(9Z)/22:6(4Z,7Z,10Z,13Z,16Z,19Z))(PC sn-2)
   Phosphatidylcholine(18:1(9Z)/22:5(7Z,10Z,13Z,16Z,19Z)) + 2 Ferricytochrome b5 + 2 NADH + Oxygen => 2 Ferrocytochrome b5 + 2 H2O + 2 NAD+ + Phosphatidylcholine(18:1(9Z)/22:6(4Z,7Z,10Z,13Z,16Z,19Z))  (cytosol)
   Genes: g7747_t1

57. Delta-6 desaturase (22:6(4Z,7Z,10Z,13Z,16Z,19Z)/18:3(6Z,9Z,12Z))(PC sn-2)
   2 Ferricytochrome b5 + 2 NADH + Oxygen + Phosphatidylcholine(22:6(4Z,7Z,10Z,13Z,16Z,19Z)/18:2(9Z,12Z)) => 2 Ferrocytochrome b5 + 2 H2O + 2 NAD+ + Phosphatidylcholine(22:6(4Z,7Z,10Z,13Z,16Z,19Z)/18:3(6Z,9Z,12Z))  (cytosol)
   Genes: g10250_t1

58. Phospholipase A2 (22:6(4Z,7Z,10Z,13Z,16Z,19Z)/18:3(6Z,9Z,12Z)) (phosphatidylcholine)
   H2O + Phosphatidylcholine(22:6(4Z,7Z,10Z,13Z,16Z,19Z)/18:3(6Z,9Z,12Z)) => 1-22:6(4Z,7Z,10Z,13Z,16Z,19Z)-2-lysophosphatidylcholine + H+ + (6Z,9Z,12Z)-octadecatrienoic acid  (cytosol)
   Genes: g2106_t1 or g6942_t1

59. 2-lysophosphatidylcholine O-acyl transferase (22:6(4Z,7Z,10Z,13Z,16Z,19Z)/20:4(8Z,11Z,14Z,17Z))
   1-22:6(4Z,7Z,10Z,13Z,16Z,19Z)-2-lysophosphatidylcholine + (8Z,11Z,14Z,17Z)-eicosatetraenoyl-CoA => CoA + Phosphatidylcholine(22:6(4Z,7Z,10Z,13Z,16Z,19Z)/20:4(8Z,11Z,14Z,17Z))  (cytosol)
   Genes: g7211_t1

60. Delta 5 desaturase (22:6(4Z,7Z,10Z,13Z,16Z,19Z)/20:5(5z,8Z,11Z,14Z,17Z))(PC sn-2)
   2 Ferricytochrome b5 + 2 NADH + Oxygen + Phosphatidylcholine(22:6(4Z,7Z,10Z,13Z,16Z,19Z)/20:4(8Z,11Z,14Z,17Z)) => 2 Ferrocytochrome b5 + 2 H2O + 2 NAD+ + Phosphatidylcholine(22:6(4Z,7Z,10Z,13Z,16Z,19Z)/20:5(5Z,8Z,11Z,14Z,17Z))  (cytosol)
   Genes: g9730_t1

61. 2-lysophosphatidylcholine O-acyl transferase (22:6(4Z,7Z,10Z,13Z,16Z,19Z)/20:3(8Z,11Z,14Z))
   1-22:6(4Z,7Z,10Z,13Z,16Z,19Z)-2-lysophosphatidylcholine + (8Z,11Z,14Z)-eicosatrienoyl-CoA => CoA + Phosphatidylcholine(22:6(4Z,7Z,10Z,13Z,16Z,19Z)/20:3(8Z,11Z,14Z))  (cytosol)
   Genes: g7211_t1

62. 2-lysophosphatidylcholine O-acyl transferase (22:6(4Z,7Z,10Z,13Z,16Z,19Z)/22:5(7Z,10Z,13Z,16Z,19Z))
   1-22:6(4Z,7Z,10Z,13Z,16Z,19Z)-2-lysophosphatidylcholine + (7Z,10Z,13Z,16Z,19Z)-docosapentaenoyl-CoA => CoA + Phosphatidylcholine(22:6(4Z,7Z,10Z,13Z,16Z,19Z)/22:5(7Z,10Z,13Z,16Z,19Z))  (cytosol)
   Genes: g7211_t1

63. Delta 4 desaturase (22:6(4Z,7Z,10Z,13Z,16Z,19Z)/22:6(4Z,7Z,10Z,13Z,16Z,19Z))(PC sn-2)
   Phosphatidylcholine(22:6(4Z,7Z,10Z,13Z,16Z,19Z)/22:5(7Z,10Z,13Z,16Z,19Z)) + 2 Ferricytochrome b5 + 2 NADH + Oxygen => 2 Ferrocytochrome b5 + 2 H2O + 2 NAD+ + Phosphatidylcholine(22:6(4Z,7Z,10Z,13Z,16Z,19Z)/22:6(4Z,7Z,10Z,13Z,16Z,19Z))  (cytosol)
   Genes: g7747_t1

64. Delta-6 desaturase (14:0/18:4(6Z,9Z,12Z,15Z))(PC sn-2)
   2 Ferricytochrome b5 + 2 NADH + Oxygen + Phosphatidylcholine(14:0/18:3(9Z,12Z,15Z)) => Phosphatidylcholine(14:0/18:4(6Z,9Z,12Z,15Z)) + 2 Ferrocytochrome b5 + 2 H2O + 2 NAD+  (cytosol)
   Genes: g10250_t1

65. Phospholipase A2 (14:0/18:4(6Z,9Z,12Z,15Z)) (phosphatidylcholine)
   H2O + Phosphatidylcholine(14:0/18:4(6Z,9Z,12Z,15Z)) => 1-14:0-2-lysophosphatidylcholine + H+ + (6Z,9Z,12Z,15Z)-octadecatetraenoate  (cytosol)
   Genes: g11501_t1 or g2106_t1 or g6942_t1

66. Delta-6 desaturase (16:0/18:4(6Z,9Z,12Z,15Z))(PC sn-2)
   2 Ferricytochrome b5 + 2 NADH + Oxygen + Phosphatidylcholine(16:0/18:3(9Z,12Z,15Z)) => Phosphatidylcholine(16:0/18:4(6Z,9Z,12Z,15Z)) + 2 Ferrocytochrome b5 + 2 H2O + 2 NAD+  (cytosol)
   Genes: g10250_t1

67. Phospholipase A2 (16:0/18:4(6Z,9Z,12Z,15Z)) (phosphatidylcholine)
   H2O + Phosphatidylcholine(16:0/18:4(6Z,9Z,12Z,15Z)) => 1-16:0-2-lysophosphatidylcholine + H+ + (6Z,9Z,12Z,15Z)-octadecatetraenoate  (cytosol)
   Genes: g11501_t1 or g2106_t1 or g6942_t1

68. Delta-6 desaturase (18:0/18:4(6Z,9Z,12Z,15Z))(PC sn-2)
   2 Ferricytochrome b5 + 2 NADH + Oxygen + Phosphatidylcholine(18:0/18:3(9Z,12Z,15Z)) => 2 Ferrocytochrome b5 + 2 H2O + 2 NAD+ + Phosphatidylcholine(18:0/18:4(6Z,9Z,12Z,15Z))  (cytosol)
   Genes: g10250_t1

69. Phospholipase A2 (18:0/18:4(6Z,9Z,12Z,15Z)) (phosphatidylcholine)
   H2O + Phosphatidylcholine(18:0/18:4(6Z,9Z,12Z,15Z)) => 1-18:0-2-lysophosphatidylcholine + H+ + (6Z,9Z,12Z,15Z)-octadecatetraenoate  (cytosol)
   Genes: g11501_t1 or g2106_t1 or g6942_t1

70. Delta-6 desaturase (18:2(9Z,12Z)/18:4(6Z,9Z,12Z,15Z))(PC sn-2)
   2 Ferricytochrome b5 + 2 NADH + Oxygen + Phosphatidylcholine(18:2(9Z,12Z)/18:3(9Z,12Z,15Z)) => 2 Ferrocytochrome b5 + 2 H2O + 2 NAD+ + Phosphatidylcholine(18:2(9Z,12Z)/18:4(6Z,9Z,12Z,15Z))  (cytosol)
   Genes: g10250_t1

71. Phospholipase A2 (18:2(9Z,12Z)/18:4(6Z,9Z,12Z,15Z)) (phosphatidylcholine)
   Phosphatidylcholine(18:2(9Z,12Z)/18:4(6Z,9Z,12Z,15Z)) + H2O => 1-18:2(9Z,12Z)-2-lysophosphatidylcholine + H+ + (6Z,9Z,12Z,15Z)-octadecatetraenoate  (cytosol)
   Genes: g11501_t1 or g2106_t1 or g6942_t1

72. Delta-6 desaturase (18:1(9Z)/18:4(6Z,9Z,12Z,15Z))(PC sn-2)
   2 Ferricytochrome b5 + 2 NADH + Oxygen + Phosphatidylcholine(18:1(9Z)/18:3(9Z,12Z,15Z)) => 2 Ferrocytochrome b5 + 2 H2O + 2 NAD+ + Phosphatidylcholine(18:1(9Z)/18:4(6Z,9Z,12Z,15Z))  (cytosol)
   Genes: g10250_t1

73. Phospholipase A2 (18:1(9Z)/18:4(6Z,9Z,12Z,15Z)) (phosphatidylcholine)
   H2O + Phosphatidylcholine(18:1(9Z)/18:4(6Z,9Z,12Z,15Z)) => 1-18:1(9Z)-2-lysophosphatidylcholine + H+ + (6Z,9Z,12Z,15Z)-octadecatetraenoate  (cytosol)
   Genes: g11501_t1 or g2106_t1 or g6942_t1

74. Delta-6 desaturase (22:6(4Z,7Z,10Z,13Z,16Z,19Z)/18:4(6Z,9Z,12Z,15Z))(PC sn-2)
   2 Ferricytochrome b5 + 2 NADH + Oxygen + Phosphatidylcholine(22:6(4Z,7Z,10Z,13Z,16Z,19Z)/18:3(9Z,12Z,15Z)) => 2 Ferrocytochrome b5 + 2 H2O + 2 NAD+ + Phosphatidylcholine(22:6(4Z,7Z,10Z,13Z,16Z,19Z)/18:4(6Z,9Z,12Z,15Z))  (cytosol)
   Genes: g10250_t1

75. Phospholipase A2 (22:6(4Z,7Z,10Z,13Z,16Z,19Z)/18:4(6Z,9Z,12Z,15Z)) (phosphatidylcholine)
   H2O + Phosphatidylcholine(22:6(4Z,7Z,10Z,13Z,16Z,19Z)/18:4(6Z,9Z,12Z,15Z)) => 1-22:6(4Z,7Z,10Z,13Z,16Z,19Z)-2-lysophosphatidylcholine + H+ + (6Z,9Z,12Z,15Z)-octadecatetraenoate  (cytosol)
   Genes: g11501_t1 or g2106_t1 or g6942_t1

76. Omega-3 desaturase (14:0/20:5(5Z,8Z,11Z,14Z,17Z))(PC sn-2)
   Phosphatidylcholine(14:0/20:4(5Z,8Z,11Z,14Z)) + 2 Ferricytochrome b5 + 2 NADH + Oxygen => 2 Ferrocytochrome b5 + 2 H2O + 2 NAD+ + Phosphatidylcholine(14:0/20:5(5Z,8Z,11Z,14Z,17Z))  (cytosol)

77. Omega-3 desaturase (16:0/20:5(5Z,8Z,11Z,14Z,17Z))(PC sn-2)
   Phosphatidylcholine(16:0/20:4(5Z,8Z,11Z,14Z)) + 2 Ferricytochrome b5 + 2 NADH + Oxygen => 2 Ferrocytochrome b5 + 2 H2O + 2 NAD+ + Phosphatidylcholine(16:0/20:5(5Z,8Z,11Z,14Z,17Z))  (cytosol)

78. Omega-3 desaturase (16:1(9Z)/18:4(6Z,9Z,12Z,15Z))(PC sn-2)
   2 Ferricytochrome b5 + 2 NADH + Oxygen + Phosphatidylcholine(16:1(9Z)/18:3(6Z,9Z,12Z)) => 2 Ferrocytochrome b5 + 2 H2O + 2 NAD+ + Phosphatidylcholine(16:1(9Z)/18:4(6Z,9Z,12Z,15Z))  (cytosol)

79. Phospholipase A2 (16:1(9Z)/18:4(6Z,9Z,12Z,15Z)) (phosphatidylcholine)
   H2O + Phosphatidylcholine(16:1(9Z)/18:4(6Z,9Z,12Z,15Z)) => 1-16:1(9Z)-2-lysophosphatidylcholine + H+ + (6Z,9Z,12Z,15Z)-octadecatetraenoate  (cytosol)
   Genes: g11501_t1 or g2106_t1 or g6942_t1

80. 2-lysophosphatidylcholine O-acyl transferase (16:1(9Z)/20:3(8Z,11Z,14Z))
   1-16:1(9Z)-2-lysophosphatidylcholine + (8Z,11Z,14Z)-eicosatrienoyl-CoA => CoA + Phosphatidylcholine(16:1(9Z)/20:3(8Z,11Z,14Z))  (cytosol)
   Genes: g7211_t1

81. 2-lysophosphatidylcholine O-acyl transferase (16:1(9Z)/22:5(7Z,10Z,13Z,16Z,19Z))
   1-16:1(9Z)-2-lysophosphatidylcholine + (7Z,10Z,13Z,16Z,19Z)-docosapentaenoyl-CoA => CoA + Phosphatidylcholine(16:1(9Z)/22:5(7Z,10Z,13Z,16Z,19Z))  (cytosol)
   Genes: g7211_t1

82. Phospholipase A2 (20:5(5Z,8Z,11Z,14Z,17Z)/18:4(6Z,9Z,12Z,15Z)) (phosphatidylcholine)
   H2O + Phosphatidylcholine(20:5(5Z,8Z,11Z,14Z,17Z)/18:4(6Z,9Z,12Z,15Z)) => 1-20:5(5Z,8Z,11Z,14Z,17Z)-2-lysophosphatidylcholine + H+ + (6Z,9Z,12Z,15Z)-octadecatetraenoate  (cytosol)
   Genes: g11501_t1 or g2106_t1 or g6942_t1

83. 2-lysophosphatidylcholine O-acyl transferase (20:5(5Z,8Z,11Z,14Z,17Z)/20:4(8Z,11Z,14Z,17Z))
   1-20:5(5Z,8Z,11Z,14Z,17Z)-2-lysophosphatidylcholine + (8Z,11Z,14Z,17Z)-eicosatetraenoyl-CoA => CoA + Phosphatidylcholine(20:5(5Z,8Z,11Z,14Z,17Z)/20:4(8Z,11Z,14Z,17Z))  (cytosol)
   Genes: g7211_t1

84. 2-lysophosphatidylcholine O-acyl transferase (20:5(5Z,8Z,11Z,14Z,17Z)/20:3(8Z,11Z,14Z))
   1-20:5(5Z,8Z,11Z,14Z,17Z)-2-lysophosphatidylcholine + (8Z,11Z,14Z)-eicosatrienoyl-CoA => CoA + Phosphatidylcholine(20:5(5Z,8Z,11Z,14Z,17Z)/20:3(8Z,11Z,14Z))  (cytosol)
   Genes: g7211_t1

85. 2-lysophosphatidylcholine O-acyl transferase (20:5(5Z,8Z,11Z,14Z,17Z)/22:5(7Z,10Z,13Z,16Z,19Z))
   1-20:5(5Z,8Z,11Z,14Z,17Z)-2-lysophosphatidylcholine + (7Z,10Z,13Z,16Z,19Z)-docosapentaenoyl-CoA => CoA + Phosphatidylcholine(20:5(5Z,8Z,11Z,14Z,17Z)/22:5(7Z,10Z,13Z,16Z,19Z))  (cytosol)
   Genes: g7211_t1

86. Phospholipase A2 (20:5(5Z,8Z,11Z,14Z,17Z)/18:3(6Z,9Z,12Z)) (phosphatidylcholine)
   H2O + Phosphatidylcholine(20:5(5Z,8Z,11Z,14Z,17Z)/18:3(6Z,9Z,12Z)) => 1-20:5(5Z,8Z,11Z,14Z,17Z)-2-lysophosphatidylcholine + H+ + (6Z,9Z,12Z)-octadecatrienoic acid  (cytosol)
   Genes: g2106_t1 or g6942_t1

87. Phospholipase A2 (16:1(9Z)/18:3(6Z,9Z,12Z)) (phosphatidylcholine)
   H2O + Phosphatidylcholine(16:1(9Z)/18:3(6Z,9Z,12Z)) => 1-16:1(9Z)-2-lysophosphatidylcholine + H+ + (6Z,9Z,12Z)-octadecatrienoic acid  (cytosol)
   Genes: g2106_t1 or g6942_t1

88. Delta 5 elongase (docosapentanoic acid forming)
   3 H+ + Malonyl-CoA + 2 NADPH + (5Z,8Z,11Z,14Z,17Z)-eicosapentaenoyl-CoA => CO2 + CoA + (7Z,10Z,13Z,16Z,19Z)-docosapentaenoyl-CoA + H2O + 2 NADP+  (cytosol)
   Genes: g5447_t1

Genes: g10250_t1, g11501_t1, g2106_t1, g6942_t1, g2968_t1, g7211_t1, g9730_t1, g5447_t1, g7747_t1

Subsystem: Fatty acid biosynthesis: Long chain omega-3 synthesis